One subsystem of EMBL GEMs Paenarthrobacter aurescens TC1, a genome-scale metabolic model of Paenarthrobacter aurescens TC1: 18 reactions and 14 genes.
The model file names no subsystems; reactions are grouped by the subsystem or pathway that their identifiers have in BiGG, VMH, KEGG or MetaCyc, so a group may be only a fragment of its pathway.

- Acetyl-CoA + L-Homoserine ⇌ Coenzyme A + O Acetyl L homoserine in the cytosol. Homoserine O trans acetylase (EC 2.3.1.31), encoded by WP_011774194.1.
- Hydrogen sulfide + O Acetyl L homoserine → Acetate + H+ + L-Homocysteine in the cytosol. O acetylhomoserine  thiol  lyase (EC 2.5.1.49), no gene assigned.
- S-Adenosyl-L-homocysteine + H2O ⇌ Adenosine + L-Homocysteine in the cytosol. Adenosylhomocysteinase (EC 3.3.1.1), encoded by WP_011774045.1.
- L-Homocysteine + L-Serine → L-Cystathionine + H2O in the cytosol. Cystathionine beta synthase (EC 4.2.1.22), encoded by WP_011775676.1.
- L-Cystathionine + H2O → 2-Oxobutanoate + L-Cysteine + Ammonium in the cytosol. Cystathionine g lyase (EC 4.4.1.1), encoded by WP_011773631.1.
- L-Cysteine + O-Succinyl-L-homoserine → L-Cystathionine + H+ + Succinate in the cytosol. O-succinylhomoserine lyase (L-cysteine) (EC 2.5.1.48), encoded by WP_011773631.1 or (WP_011775675.1 and WP_011776277.1).
- L-Cystathionine + H2O → L-Homocysteine + Ammonium + Pyruvate in the cytosol. Cystathionine b-lyase (EC 4.4.1.8), encoded by WP_011774193.1.
- S-Adenosyl-L-methionine + L-Homocysteine → S-Adenosyl-L-homocysteine + H+ + L-Methionine in the cytosol. Homocysteine S-methyltransferase (EC 2.1.1.10), encoded by WP_011775725.1 or WP_043806197.1.
- S-Adenosyl-L-methionine + Cytosine ⇌ S-Adenosyl-L-homocysteine + H+ + 5-Methylcytosine in the cytosol. Cytosine 5 methyltransferase (EC 2.1.1.37), no gene assigned.
- ATP + H2O + L-Methionine → S-Adenosyl-L-methionine + Phosphate + Diphosphate in the cytosol. Methionine adenosyltransferase (EC 2.5.1.6), encoded by WP_011774943.1.
- Hydrogen peroxide + L-Methionine → H2O + L-Methionine Sulfoxide in the cytosol. Methionine oxidation (spontaneous), spontaneous (no gene).
- L-Methionine Sulfoxide + Reduced thioredoxin → H2O + L-Methionine + Oxidized thioredoxin in the cytosol. L-methionine-S-oxide reductase (EC 1.8.4.14), encoded by WP_011775087.1 or (WP_011774574.1 and WP_011775087.1) or (WP_011775087.1 and WP_014923339.1).
- Hydrogen peroxide + L-Methionine → H2O + L-methionine-R-sulfoxide in the cytosol. Methionine oxidation 2 (spontaneous), spontaneous (no gene).
- L-methionine-R-sulfoxide + Reduced thioredoxin → H2O + L-Methionine + Oxidized thioredoxin in the cytosol. L-methionine-R-sulfoxide reductase (EC 1.8.4.14), encoded by WP_014921416.1.
- L-Homocysteine + S-Methyl-L-methionine → H+ + 2 L-Methionine in the cytosol. Homocysteine Methyltransferase (EC 2.1.1.10), encoded by WP_011775725.1.
- L-Homoserine + Succinyl-CoA → Coenzyme A + O-Succinyl-L-homoserine in the cytosol. Homoserine O-succinyltransferase (EC 2.3.1.46), no gene assigned.
- Hydrogen sulfide + O-Succinyl-L-homoserine → H+ + L-Homocysteine + Succinate in the cytosol. O-succinylhomoserine lyase (H2S) (EC 2.5.1.48), encoded by WP_011773631.1.
- H2O + O-Succinyl-L-homoserine → 2-Oxobutanoate + H+ + Ammonium + Succinate in the cytosol. O succinylhomoserine lyase  elimination   reversible (EC 4.2.99.9), encoded by WP_011773631.1 or (WP_011775675.1 and WP_011776277.1).

Subsystem: Methionine Metabolism